# Other glycan degradation - Bipolaris sorokiniana
KEGG pathway bsc00511
Organism: Bipolaris sorokiniana (Eukaryotes > Fungi > Ascomycetes > Dothideomycetes)
Derived from the reference map by orthology, which does not show that the pathway is active here.
Class: Metabolism > Glycan biosynthesis and metabolism

Genes:
- COCSADRAFT_38655: glycoside hydrolase family 2 protein [K01190; EC 3.2.1.23]
- COCSADRAFT_185520: glycoside hydrolase family 20 protein [K12373; EC 3.2.1.52]
- COCSADRAFT_90769: glycoside hydrolase family 20 protein [K12373; EC 3.2.1.52]
- COCSADRAFT_33675: glycoside hydrolase family 20 protein [K12373; EC 3.2.1.52]
- COCSADRAFT_200555: glycoside hydrolase family 38 protein [K01191; EC 3.2.1.24]
- COCSADRAFT_190483: carbohydrate-binding module family 35 protein [K01192; EC 3.2.1.25]
- COCSADRAFT_129055: glycoside hydrolase family 2 protein [K01192; EC 3.2.1.25]
- COCSADRAFT_346933: glycoside hydrolase family 29 protein [K01206; EC 3.2.1.51]
- COCSADRAFT_353238: glycoside hydrolase family 95 protein [K15923; EC 3.2.1.51]
- COCSADRAFT_342149: glycoside hydrolase family 30 protein [K01201; EC 3.2.1.45]
